Organism: Prunus avium
Source: SweetcherryCyc enzyme list, placed on PMN pathways by enzyme name (computationally predicted pathway/genome database)

Reaction steps:
1. indole-3-acetyl-L-leucine + H2O => (indol-3-yl)acetate + L-leucine (EC 3.5.1)
   enzyme: indole-3-acetyl-L-leucine hydrolase, encoded by PAV_SC0000055.1_G190.1.MK, PAV_SC0000055.1_G200.1.MK, PAV_SC0000055.1_G210.1.MK, PAV_CO3996325.1_G010.1.BR, PAV_CO4008613.1_G010.1.MK
2. indole-3-acetyl-L-alanine + H2O => (indol-3-yl)acetate + L-alanine (EC 3.5.1)
   enzyme: indole-3-acetyl-L-alanine hydrolase, encoded by PAV_SC0000195.1_G560.1.MK, PAV_SC0000212.1_G1330.1.MK, PAV_SC0000212.1_G1340.1.MK

Genes (8): PAV_SC0000055.1_G190.1.MK, PAV_SC0000055.1_G200.1.MK, PAV_SC0000055.1_G210.1.MK, PAV_CO3996325.1_G010.1.BR, PAV_CO4008613.1_G010.1.MK, PAV_SC0000195.1_G560.1.MK, PAV_SC0000212.1_G1330.1.MK, PAV_SC0000212.1_G1340.1.MK

Pathway name: indole-3-acetate activation I

Identifier: PWY-1822
Synonyms: IAA biosynthesis from amide-conjugates; IAA biosynthesis from conjugates; IAA deconjugation; indole-3-acetic acid biosynthesis from conjugates; indole-3-acetic acid biosynthesis from amide-conjugates; IAA activation I
Pathway class: Metabolite Activation
Evidence in the reference record: experimental
References: PMID 7792599, 10072397

Summary (from the reference record of this pathway):
In addition to de novo synthesis, IAA could be released from its conjugates. In Arabidopsis, the naturally occurring IAA amide conjugates, IAA-leu and IAA-ala have been reported hydrolyzed to release free IAA.
